19 > 2 > 2 > 8 > 1 > 13
Solanum tuberosum, MapMan bin assignment (Mercator4 v7, UniTato)

Identifier: 19.2.2.8.1.13
Parent bin: Protein homeostasis > ubiquitin-proteasome system > ubiquitin-fold protein conjugation > RING E3 ubiquitin ligase activities > RING-H2-class

Genes assigned to this bin (4):
- Soltu.DM.03G027260
- Soltu.DM.03G033730
- Soltu.DM.05G003350
- Soltu.DM.06G026250
